3-deoxy-D-manno-octulosonate biosynthesis in Haematospirillum jordaniae

Class: Carbohydrate biosynthesis. Proteins placed by automatic annotation (unreviewed entries).

Sub-pathway: 3-deoxy-D-manno-octulosonate from D-ribulose 5-phosphate
Step 2 of 3: 3-deoxy-8-phosphooctulonate synthase (EC 2.5.1.55). Genes: kdsA (AY555_08865, A0A143DF22)
  D-arabinose 5-phosphate + phosphoenolpyruvate + H2O = 3-deoxy-alpha-D-manno-2-octulosonate-8-phosphate + phosphate [RHEA:14053]
